# External stimuli response > toxic compounds > arsenic > vacuolar sequestration

Organism: Lotus japonicus
Source: MapMan bin assignment (PLAZA 5.0)

External stimuli response > toxic compounds > arsenic > vacuolar sequestration > glutathione S-conjugate transporter (3):
Lj3g0004265, Lj5g0019036, Lj6g0006627

Identifier: 26.7.2.4
Parent bin: External stimuli response > toxic compounds > arsenic
Child terms with annotated genes: External stimuli response > toxic compounds > arsenic > vacuolar sequestration > glutathione S-conjugate transporter (3)
